Cysteine biosynthesis in Psychrosphaera aestuarii PSC101

Genome GCF_017948405.1 (Gammaproteobacteria); 6 of 8 orthologous groups present.

- CysN, Sulfate adenylyltransferase large subunit (COG2895; EC 2.7.7.4): J9318_RS10300 (WP_210559843.1, 477 aa)
- CysC, Adenylylsulfate kinase (COG0529; EC 2.7.1.25): J9318_RS10295 (WP_210559842.1, 205 aa)
- CysH, Phosphoadenylyl sulfate (PAPS) reductase (COG0175; EC 1.8.4.8): J9318_RS10305 (WP_210559844.1, 302 aa)
- CysJ, Sulfite reductase alpha subunit (flavoprotein) (COG0369; EC 1.8.1.2): J9318_RS01425 (WP_210560740.1, 144 aa)
- CysE, Serine acetyltransferase (COG1045; EC 2.3.1.30): J9318_RS04830 (WP_210561812.1, 269 aa)
- CysK, Cysteine synthase (COG0031; EC 2.5.1.47): J9318_RS08180 (WP_210559456.1, 322 aa), J9318_RS11185 (WP_210560001.1, 359 aa)
Not found in this genome: MET3 (COG2046), CysI (COG0155)
